Organism: Vagococcus zengguangii. Proteins placed by automatic annotation (unreviewed entries).

Member: acyl phosphate:glycerol-3-phosphate acyltransferase (EC 2.3.1.275). Genes: plsY (FA707_03870, A0A4D7CQ10)
  an acyl phosphate + sn-glycerol 3-phosphate = a 1-acyl-sn-glycero-3-phosphate + phosphate [RHEA:34075]
Member: phosphate acyltransferase (EC 2.3.1.274). Genes: plsX (FA707_06740, A0A4D7CRJ3)
  a fatty acyl-[ACP] + phosphate = an acyl phosphate + holo-[ACP] [RHEA:42292]

Pathway: phospholipid metabolism (lipid metabolism) in Vagococcus zengguangii.
